MapMan bin: Coenzyme metabolism > chlorophyll metabolism > chlorophyll biosynthesis > de novo phytyl-diphosphate biosynthesis
Species: Solanum tuberosum
Database: MapMan bin assignment (PLAZA 5.0)
Identifier: 7.13.1.8
Parent bin: Coenzyme metabolism > chlorophyll metabolism > chlorophyll biosynthesis
Child terms with annotated genes: Coenzyme metabolism > chlorophyll metabolism > chlorophyll biosynthesis > de novo phytyl-diphosphate biosynthesis > geranylgeranyl reductase (CHLP) (1)

Coenzyme metabolism > chlorophyll metabolism > chlorophyll biosynthesis > de novo phytyl-diphosphate biosynthesis > geranylgeranyl reductase (CHLP) (1):
LOC102598599
